# Cell cycle organisation > mitosis and meiosis > chromatin condensation > condensin I complex > component CAP-D2A

Organism: Lupinus albus
Source: MapMan bin assignment (PLAZA 5.0)

Genes assigned to this bin (3):
- Lalb_Chr06g0173621
- Lalb_Chr02g0156531
- Lalb_Chr06g0173611

Identifier: 13.3.1.2.1
Parent bin: Cell cycle organisation > mitosis and meiosis > chromatin condensation > condensin I complex
